Organism: Cetobacterium somerae CS2105-BJ, genome GCF_022430525.1 (Fusobacteriota); 9 of 14 orthologous groups of one pathway present.

- GlnS, Glutamyl-tRNA synthetase (COG0008; EC 6.1.1.17): MKD34_RS02840 (WP_185891787.1, 502 aa)
- HemA, Glutamyl-tRNA reductase (COG0373; EC 1.2.1.70): MKD34_RS02135 (WP_240219521.1, 331 aa)
- HemL, Glutamate-1-semialdehyde aminotransferase (COG0001; EC 5.4.3.8): MKD34_RS02155 (WP_240219525.1, 435 aa)
- HemB, Delta-aminolevulinic acid dehydratase (porphobilinogen synthase) (COG0113; EC 4.2.1.24): MKD34_RS02150 (WP_240219524.1, 324 aa)
- HemC, Porphobilinogen deaminase (COG0181; EC 2.5.1.61): MKD34_RS02140 (WP_240219522.1, 299 aa)
- HemD, Uroporphyrinogen-III synthase (COG1587; EC 4.2.1.75): MKD34_RS02145 (WP_240219523.1, 491 aa)
- HemN, Coproporphyrinogen III oxidase, SAM-dependent (COG0635; EC 1.3.98.3): MKD34_RS00295 (WP_240219160.1, 466 aa), MKD34_RS06385 (WP_240218770.1, 420 aa), MKD34_RS06595 (WP_240218800.1, 358 aa), MKD34_RS11105 (WP_240220389.1, 413 aa)
- FldA, Protoporphyrinogen IX dehydrogenase (menaquionone) (COG0716; EC 1.3.5.3): MKD34_RS02310 (WP_240219552.1, 167 aa), MKD34_RS05665 (WP_240218644.1, 170 aa), MKD34_RS06405 (WP_240218774.1, 168 aa), MKD34_RS10095 (WP_240221306.1, 158 aa)
- CysG2, Siroheme synthase (precorrin-2 oxidase/ferrochelatase domain) (COG1648; EC 1.3.1.76): MKD34_RS02160 (WP_240219526.1, 151 aa)
Not found in this genome: HemE (COG0407), HemF (COG0408), HemY (COG1232), HemJ (COG1981), HemH (COG0276)

Pathway or system: Heme biosynthesis.
